# Aminobenzoate degradation - Pseudorca crassidens (false killer whale)
KEGG pathway pcrs00627
Organism: Pseudorca crassidens (false killer whale)
Genes are placed on KEGG's reference pathway by orthology. The organism may not use every step.
Only part of this genome's gene assignments is listed here.
Class: Metabolism > Xenobiotics biodegradation and metabolism

## Reactions
  Crotonoyl-CoA => (S)-3-Hydroxybutanoyl-CoA. (S)-3-Hydroxybutanoyl-CoA <=> Crotonoyl-CoA + H2O (R03026, EC 4.2.1.17). Catalysed by enoyl-CoA hydratase / 3-hydroxyacyl-CoA dehydrogenase / 3,2-trans-enoyl-CoA isomerase: EHHADH (137224996); enoyl-CoA hydratase / long-chain 3-hydroxyacyl-CoA dehydrogenase: HADHA (137205385).
